oleate biosynthesis I (plants)

Organism: Trifolium pratense
Source: RedcloverCyc enzyme list, placed on PMN pathways by enzyme name (computationally predicted pathway/genome database)

Steps:
1. a stearoyl-[acp] + 2 reduced ferredoxin [iron-sulfur] cluster + dioxygen + 2 H+ => an oleoyl-[acp] + 2 oxidized ferredoxin [iron-sulfur] cluster + 2 H2O (EC 1.14.19.2; RXN-7903)
   enzyme: stearoyl-[acyl-carrier-protein] 9-desaturase, encoded by TP57577_TGAC_V2_GENE20907, TP57577_TGAC_V2_GENE18773, TP57577_TGAC_V2_GENE33046, TP57577_TGAC_V2_GENE24757, TP57577_TGAC_V2_GENE23534, TP57577_TGAC_V2_GENE33302, TP57577_TGAC_V2_GENE7265
2. an oleoyl-[acp] + H2O => a soluble [acyl-carrier protein] + oleate + H+ (EC 3.1.2.14; 3.1.2.14-RXN)
   enzyme: Oleoyl-[acyl-carrier-protein] hydrolase, encoded by TP57577_TGAC_V2_GENE31714, TP57577_TGAC_V2_GENE6409, TP57577_TGAC_V2_GENE10360, TP57577_TGAC_V2_GENE21956, TP57577_TGAC_V2_GENE4875, TP57577_TGAC_V2_GENE26759
3. oleate + coenzyme A + ATP => oleoyl-CoA + AMP + diphosphate (EC 6.2.1.3; RXN-9644)
   enzyme: acyl-CoA synthetase, encoded by TP57577_TGAC_V2_GENE18986, TP57577_TGAC_V2_GENE7329, TP57577_TGAC_V2_GENE799, TP57577_TGAC_V2_GENE31747, TP57577_TGAC_V2_GENE32045, TP57577_TGAC_V2_GENE25815, TP57577_TGAC_V2_GENE21061, TP57577_TGAC_V2_GENE29897, TP57577_TGAC_V2_GENE4137, TP57577_TGAC_V2_GENE18595, TP57577_TGAC_V2_GENE29895, TP57577_TGAC_V2_GENE3447, TP57577_TGAC_V2_GENE25571, TP57577_TGAC_V2_GENE3437, TP57577_TGAC_V2_GENE5499, TP57577_TGAC_V2_GENE16158

Genes (29): TP57577_TGAC_V2_GENE20907, TP57577_TGAC_V2_GENE18773, TP57577_TGAC_V2_GENE33046, TP57577_TGAC_V2_GENE24757, TP57577_TGAC_V2_GENE23534, TP57577_TGAC_V2_GENE33302, TP57577_TGAC_V2_GENE7265, TP57577_TGAC_V2_GENE31714, TP57577_TGAC_V2_GENE6409, TP57577_TGAC_V2_GENE10360, TP57577_TGAC_V2_GENE21956, TP57577_TGAC_V2_GENE4875, TP57577_TGAC_V2_GENE26759, TP57577_TGAC_V2_GENE18986, TP57577_TGAC_V2_GENE7329, TP57577_TGAC_V2_GENE799, TP57577_TGAC_V2_GENE31747, TP57577_TGAC_V2_GENE32045, TP57577_TGAC_V2_GENE25815, TP57577_TGAC_V2_GENE21061, TP57577_TGAC_V2_GENE29897, TP57577_TGAC_V2_GENE4137, TP57577_TGAC_V2_GENE18595, TP57577_TGAC_V2_GENE29895, TP57577_TGAC_V2_GENE3447, TP57577_TGAC_V2_GENE25571, TP57577_TGAC_V2_GENE3437, TP57577_TGAC_V2_GENE5499, TP57577_TGAC_V2_GENE16158

Identifier: PWY-5147
Synonyms: stearoyl-ACP desaturation pathway
Pathway class: Oleate Biosynthesis
Part of: superpathway of fatty acid biosynthesis II (plant)
Linked pathways: a stearoyl-[acp] -> stearate biosynthesis II (bacteria and plants)
Evidence in the reference record: computational

Summary (from the reference record of this pathway):
In most plants, the primary products of the fatty acid biosynthesis pathway (fatty acid elongation -- saturated) are palmitoyl-ACP (16:0-ACP) and stearoyl-ACP (18:0-ACP) which give rise to the two commonly found saturated fatty acids palmitate (16:0) and stearate (18:0) respectively. In addition to saturated fatty acids, plants also produce a large amount of unsaturated fatty acids such as 16:1, 16:2, 16:3, 18:1, 18:2, and 18:3. Stearoyl-ACP desaturase (a delta9 desaturase) is ubiquitous to plants. It introduces the first double bond to stearoyl-ACP in generating oleoyl-ACP (18:1-ACP) which gives rise to oleate (18:1), the most common mono-unsaturated fatty acid. After free oleate and palmitate have been incorporated into lipids, additional double bounds are inserted to give rise to 16:1, 16:2, 16:3, 18:2, and 18:3 unsaturated fatty acids (glycolipid desaturation, phospholipid desaturation).
